MapMan bin: Amino acid metabolism > amino acid degradation > gamma-aminobutyrate (GABA) > succinate formation
Species: Cucumis sativus
Database: MapMan bin assignment (MapMan store resource 536)
Identifier: 4.6.2.2
Parent bin: Amino acid metabolism > amino acid degradation > gamma-aminobutyrate (GABA)
Child terms with annotated genes: Amino acid metabolism > amino acid degradation > gamma-aminobutyrate (GABA) > succinate formation > NAD-dependent succinic semialdehyde dehydrogenase (1)

Amino acid metabolism > amino acid degradation > gamma-aminobutyrate (GABA) > succinate formation > NAD-dependent succinic semialdehyde dehydrogenase (1):
csav3_6g013440
